Organism: Gluconacetobacter diazotrophicus PA1 5. Proteins placed by automatic annotation (unreviewed entries).

Sub-pathway: L-histidine from 5-phospho-alpha-D-ribose 1-diphosphate
Step 1 of 9: ATP phosphoribosyltransferase (EC 2.4.2.17). Genes: hisG (GDI1441, A9HFM7)
  1-(5-phospho-beta-D-ribosyl)-ATP + diphosphate = 5-phospho-alpha-D-ribose 1-diphosphate + ATP [RHEA:18473]
Step 2 of 9: phosphoribosyl-ATP diphosphatase (EC 3.6.1.31). Genes: hisE (GDI0068, A9GZW6)
  1-(5-phospho-beta-D-ribosyl)-ATP + H2O = 1-(5-phospho-beta-D-ribosyl)-5'-AMP + diphosphate + H(+) [RHEA:22828]
Step 3 of 9: phosphoribosyl-AMP cyclohydrolase (EC 3.5.4.19); phosphoribosyl-ATP diphosphatase (EC 3.6.1.31). Genes: hisI (GDI3267, A9H153)
  1-(5-phospho-beta-D-ribosyl)-5'-AMP + H2O = 1-(5-phospho-beta-D-ribosyl)-5-[(5-phospho-beta-D-ribosylamino)methylideneamino]imidazole-4-carboxamide [RHEA:20049]
  1-(5-phospho-beta-D-ribosyl)-ATP + H2O = 1-(5-phospho-beta-D-ribosyl)-5'-AMP + diphosphate + H(+) [RHEA:22828]
Step 4 of 9: 1-(5-phosphoribosyl)-5-[(5-phosphoribosylamino)methylideneamino]imidazole-4-carboxamide isomerase (EC 5.3.1.16). Genes: hisA (GDI0070, A9GZX2)
  1-(5-phospho-beta-D-ribosyl)-5-[(5-phospho-beta-D-ribosylamino)methylideneamino]imidazole-4-carboxamide = 5-[(5-phospho-1-deoxy-D-ribulos-1-ylimino)methylamino]-1-(5-phospho-beta-D-ribosyl)imidazole-4-carboxamide [RHEA:15469]
Step 5 of 9: imidazole glycerol-phosphate synthase (EC 4.3.2.10); glutaminase (EC 3.5.1.2). Genes: hisH (GDI0071, A9GZX5)
  5-[(5-phospho-1-deoxy-D-ribulos-1-ylimino)methylamino]-1-(5-phospho-beta-D-ribosyl)imidazole-4-carboxamide + L-glutamine = D-erythro-1-(imidazol-4-yl)glycerol 3-phosphate + 5-amino-1-(5-phospho-beta-D-ribosyl)imidazole-4-carboxamide + L-glutamate + H(+) [RHEA:24793]
  L-glutamine + H2O = L-glutamate + NH4(+) [RHEA:15889]
Step 9 of 9: histidinol dehydrogenase (EC 1.1.1.23). Genes: hisD (GDI1440, A9HFM4)
  L-histidinol + 2 NAD(+) + H2O = L-histidine + 2 NADH + 3 H(+) [RHEA:20641]

Not placed at a step:
Other members. Genes: hisZ (GDI2256, A9HLQ2)

Pathway: L-histidine biosynthesis (amino-acid biosynthesis) in Gluconacetobacter diazotrophicus PA1 5.
